Pathway: Galactose metabolism - Leptospira kirschneri
KEGG pathway lkr00052
Organism: Leptospira kirschneri (Prokaryotes > Bacteria > Spirochaetota > Leptospira)
Derived from the reference map by orthology, which does not show that the pathway is active here.
Class: Metabolism > Carbohydrate metabolism

Galactose degradation, Leloir pathway, galactose => alpha-D-glucose-1P (module M00632, partly present):
(1) D-Galactose => alpha-D-Galactose. Reaction R10619. No gene is listed for this step.
(2) alpha-D-Galactose => alpha-D-Galactose 1-phosphate. ATP + alpha-D-Galactose <=> ADP + alpha-D-Galactose 1-phosphate (R01092, EC 2.7.1.6). Catalysed by galactokinase: galK (FH602_07775).
(3) alpha-D-Galactose 1-phosphate + UDP-glucose <=> UDP-alpha-D-galactose + D-Glucose 1-phosphate. Reaction R00955. No gene is listed for this step.
(4) UDP-alpha-D-galactose <=> UDP-glucose. UDP-glucose <=> UDP-alpha-D-galactose (R00291, EC 5.1.3.2). Catalysed by UDP-glucose 4-epimerase: galE (FH602_07530), FH602_15300.

Further reactions:
D-Tagatose 6-phosphate <=> D-Tagatose 1,6-bisphosphate. D-Tagatose 6-phosphate + ATP <=> D-Tagatose 1,6-bisphosphate + ADP (R03236, EC 2.7.1.11). Catalysed by 6-phosphofructokinase 1: FH602_01445.
D-Tagatose 6-phosphate <=> D-Tagatose 1,6-bisphosphate. CTP + D-Tagatose 6-phosphate <=> CDP + D-Tagatose 1,6-bisphosphate (R03237, EC 2.7.1.11). Catalysed by 6-phosphofructokinase 1: FH602_01445.
D-Tagatose 6-phosphate <=> D-Tagatose 1,6-bisphosphate. UTP + D-Tagatose 6-phosphate <=> UDP + D-Tagatose 1,6-bisphosphate (R03238, EC 2.7.1.11). Catalysed by 6-phosphofructokinase 1: FH602_01445.
D-Tagatose 6-phosphate <=> D-Tagatose 1,6-bisphosphate. ITP + D-Tagatose 6-phosphate <=> IDP + D-Tagatose 1,6-bisphosphate (R03239, EC 2.7.1.11). Catalysed by 6-phosphofructokinase 1: FH602_01445.
alpha-D-Glucose <=> alpha-D-Glucose 6-phosphate. ATP + alpha-D-Glucose <=> ADP + alpha-D-Glucose 6-phosphate (R01786, EC 2.7.1.2). Catalysed by glucokinase: FH602_14805.
Galactan => D-Galactose. Galactan + H2O <=> D-Galactose + Galactan (R01105, EC 3.2.1.23). Catalysed by beta-galactosidase: FH602_05695.
alpha-D-Galactosyl-(1->3)-1D-myo-inositol <=> D-Galactose + myo-Inositol. alpha-D-Galactosyl-(1->3)-1D-myo-inositol + H2O <=> myo-Inositol + D-Galactose (R01194, EC 3.2.1.22). Catalysed by alpha-galactosidase: FH602_11085.
Raffinose => Sucrose. Raffinose + H2O <=> D-Galactose + Sucrose (R01103, EC 3.2.1.22). Catalysed by alpha-galactosidase: FH602_11085.
Sucrose => D-Glucose + D-Fructose. Sucrose + H2O <=> D-Fructose + D-Glucose (R00801, EC 3.2.1.10). Catalysed by oligo-1,6-glucosidase: FH602_14925.
Melibiose => D-Galactose + D-Glucose. Melibiose + H2O <=> D-Galactose + D-Glucose (R01101, EC 3.2.1.22). Catalysed by alpha-galactosidase: FH602_11085.
Stachyose => D-Galactose + Raffinose. Stachyose + H2O <=> Raffinose + D-Galactose (R03634, EC 3.2.1.22). Catalysed by alpha-galactosidase: FH602_11085.
D-Gal alpha 1->6D-Gal alpha 1->6D-Glucose => Melibiose + D-Galactose. D-Gal alpha 1->6D-Gal alpha 1->6D-Glucose + H2O <=> D-Galactose + Melibiose (R05549, EC 3.2.1.22). Catalysed by alpha-galactosidase: FH602_11085.
D-Glucose 1-phosphate <=> UDP-glucose. UTP + D-Glucose 1-phosphate <=> Diphosphate + UDP-glucose (R00289, EC 2.7.7.9). Catalysed by UTP--glucose-1-phosphate uridylyltransferase: FH602_00225.
D-Glucose 1-phosphate <=> alpha-D-Glucose 6-phosphate (R00959, EC 5.4.2.2). Catalysed by phosphoglucomutase: FH602_17395.
3-beta-D-Galactosyl-sn-glycerol <=> Glycerol + D-Galactose. 3-beta-D-Galactosyl-sn-glycerol + H2O <=> D-Galactose + Glycerol (R01104, EC 3.2.1.22). Catalysed by alpha-galactosidase: FH602_11085.
Epimelibiose <=> D-Mannose + D-Galactose. Epimelibiose + H2O <=> D-Mannose + D-Galactose (R01329, EC 3.2.1.22). Catalysed by alpha-galactosidase: FH602_11085.
Melibiitol <=> D-Sorbitol + D-Galactose. Melibiitol + H2O <=> D-Sorbitol + D-Galactose (R02926, EC 3.2.1.22). Catalysed by alpha-galactosidase: FH602_11085.
